Succinyl-CoA degradation in Ceraceosorus guamensis

Class: Ketone metabolism. Proteins placed by automatic annotation (unreviewed entries).

Sub-pathway: acetoacetyl-CoA from succinyl-CoA
Step 1 of 1: 3-oxoacid CoA-transferase (EC 2.8.3.5). Genes: IE81DRAFT_20420 (A0A316W433)
  a 3-oxo acid + succinyl-CoA = a 3-oxoacyl-CoA + succinate [RHEA:24564]
